L-proline biosynthesis in Kitasatospora cheerisanensis KCTC 2395

Class: Amino-acid biosynthesis. Proteins placed by automatic annotation (unreviewed entries).

Sub-pathway: L-glutamate 5-semialdehyde from L-glutamate
Step 1 of 2: glutamate 5-kinase (EC 2.7.2.11). Genes: proB (KCH_27450, A0A066YZT7)
  L-glutamate + ATP = L-glutamyl 5-phosphate + ADP [RHEA:14877]

Sub-pathway: L-proline from L-glutamate 5-semialdehyde
Step 1 of 1: pyrroline-5-carboxylate reductase (EC 1.5.1.2). Genes: proC (KCH_34550, A0A066YTP9)
  L-proline + NADP(+) = (S)-1-pyrroline-5-carboxylate + NADPH + 2 H(+) [RHEA:14109]
  L-proline + NAD(+) = (S)-1-pyrroline-5-carboxylate + NADH + 2 H(+) [RHEA:14105]
